Heparan sulfate biosynthesis in Glaucidium brasilianum

Class: Glycan metabolism. Proteins placed by automatic annotation (unreviewed entries).

Member: [heparan sulfate]-glucosamine N-sulfotransferase (EC 2.8.2.8). Genes: Ndst1 (GLABRA_R01771, A0A7L0RQ56)
  alpha-D-glucosaminyl-[heparan sulfate](n) + 3'-phosphoadenylyl sulfate = N-sulfo-alpha-D-glucosaminyl-[heparan sulfate](n) + adenosine 3',5'-bisphosphate + 2 H(+) [RHEA:21980]
Member: protein xylosyltransferase (EC 2.4.2.26). Genes: Xylt1 (GLABRA_R13998, A0A7L0RIQ9), Xylt2 (GLABRA_R00716, A0A7L0RWI5)
  L-seryl-[protein] + UDP-alpha-D-xylose = 3-O-(beta-D-xylosyl)-L-seryl-[protein] + UDP + H(+) [RHEA:50192]
Other members. Genes: Ndst4 (GLABRA_R08292, A0A7L0RWW6), Ndst2 (GLABRA_R10968, A0A7L0RX18)
